# Photosynthesis > photophosphorylation > photosystem II > PS-II complex > component PsbX

Organism: Marchantia polymorpha
Source: MapMan bin assignment (PLAZA 5.0)

Genes assigned to this bin (1):
- Mapoly0091s0009

Identifier: 1.1.1.2.12
Parent bin: Photosynthesis > photophosphorylation > photosystem II > PS-II complex
